Purine nucleoside salvage in Solitalea koreensis

Class: Purine metabolism. Proteins placed by automatic annotation (unreviewed entries).

Other members. Genes: SAMN06265350_101154 (A0A521AH60)
